Pathway: beta-Alanine metabolism - Emticicia sp. 21SJ11W-3
KEGG pathway emz00410
Organism: Emticicia sp. 21SJ11W-3 (Prokaryotes > Bacteria > Bacteroidota > Emticicia)
Derived from the reference map by orthology, which does not show that the pathway is active here.
Class: Metabolism > Metabolism of other amino acids

## Reactions
  Propanoyl-CoA <=> Propenoyl-CoA. Propanoyl-CoA + Oxygen <=> Propenoyl-CoA + Hydrogen peroxide (R12356, EC 1.3.3.6). Catalysed by acyl-CoA oxidase: MB380_12645.
  Propenoyl-CoA <=> 3-Hydroxypropionyl-CoA. 3-Hydroxypropionyl-CoA <=> Propenoyl-CoA + H2O (R03045, EC 4.2.1.17). Catalysed by 3-hydroxyacyl-CoA dehydrogenase / enoyl-CoA hydratase / 3-hydroxybutyryl-CoA epimerase: MB380_05840.
  3-Oxopropanoate => Acetyl-CoA. 3-Oxopropanoate + CoA + NAD+ <=> Acetyl-CoA + CO2 + NADH + H+ (R00705, EC 1.2.1.18, 1.2.1.27). Catalysed by malonate-semialdehyde dehydrogenase (acetylating) / methylmalonate-semialdehyde dehydrogenase: MB380_07850.
  3-Oxopropanoate => Acetyl-CoA. 3-Oxopropanoate + CoA + NADP+ <=> Acetyl-CoA + CO2 + NADPH + H+ (R00706, EC 1.2.1.18). Catalysed by malonate-semialdehyde dehydrogenase (acetylating) / methylmalonate-semialdehyde dehydrogenase: MB380_07850.
  beta-Alanine => Pantothenate. ATP + (R)-Pantoate + beta-Alanine <=> AMP + Diphosphate + Pantothenate (R02473, EC 6.3.2.1). Catalysed by pantoate--beta-alanine ligase: panC (MB380_16495).
  L-Aspartate => beta-Alanine. L-Aspartate <=> beta-Alanine + CO2 (R00489, EC 4.1.1.11). Catalysed by aspartate 1-decarboxylase: MB380_04930.
  3-Aminopropanal => beta-Alanine. 3-Aminopropanal + NAD+ + H2O <=> beta-Alanine + NADH + H+ (R00904, EC 1.2.1.3). Catalysed by aldehyde dehydrogenase (NAD+): MB380_10605.
  4-Aminobutyraldehyde => 4-Aminobutanoate. 4-Aminobutyraldehyde + NAD+ + H2O <=> 4-Aminobutanoate + NADH + H+ (R02549, EC 1.2.1.3). Catalysed by aldehyde dehydrogenase (NAD+): MB380_10605.
